pinobanksin biosynthesis

Organism: Manihot esculenta
Source: CassavaCyc table of unknown date (computationally predicted pathway/genome database)

Steps:
1. 3 malonyl-CoA + (E)-cinnamoyl-CoA => pinocembrin chalcone + 4 coenzyme A + 3 CO2 (EC 2.3.1.-; RXN-7645)
   no enzyme is linked to this step in the database
2. pinocembrin chalcone => (2S)-pinocembrin (EC 5.5.1.6; RXN-7647)
   no enzyme is linked to this step in the database
3. (2S)-pinocembrin + S-adenosyl-L-methionine => pinostrobin + S-adenosyl-L-homocysteine (EC 2.1.1; RXN-7689)
   no enzyme is linked to this step in the database
4. (2S)-pinocembrin + dioxygen + 2-oxoglutarate => (+)-pinobanksin + CO2 + succinate (EC 1.14.11.9; RXN-7648)
   enzyme: flavanone 3-dioxygenase, encoded by Manes.17G095400, Manes.17G095300, Manes.17G095200, Manes.17G095100, Manes.17G044600, Manes.17G044300, Manes.17G042400, Manes.17G042300, Manes.14G039700, Manes.13G024000, Manes.13G023900, Manes.12G120200, Manes.12G031600, Manes.10G103200, Manes.10G053100, Manes.08G016200, Manes.07G037600, Manes.06G093800, Manes.02G172200, Manes.02G160700, Manes.02G160600, Manes.02G000400, Manes.01G274100, Manes.01G086600, Manes.01G043500
   enzyme: (2S)-pinocembrin,2-oxoglutarate:oxygen oxidoreductase, encoded by Manes.02G104700
   follows step 2

Genes (26): Manes.17G095400, Manes.17G095300, Manes.17G095200, Manes.17G095100, Manes.17G044600, Manes.17G044300, Manes.17G042400, Manes.17G042300, Manes.14G039700, Manes.13G024000, Manes.13G023900, Manes.12G120200, Manes.12G031600, Manes.10G103200, Manes.10G053100, Manes.08G016200, Manes.07G037600, Manes.06G093800, Manes.02G172200, Manes.02G160700, Manes.02G160600, Manes.02G104700, Manes.02G000400, Manes.01G274100, Manes.01G086600, Manes.01G043500

Identifier: PWY-5059
Pathway class: Flavonol Biosynthesis
Linked pathways: (2S)-pinocembrin -> chrysin biosynthesis; (E)-cinnamoyl-CoA -> salicylate biosynthesis II
Expected taxonomic range: Coniferophyta
Evidence in the reference record: computational

Summary (from the reference record of this pathway):
General background: Flavanones such as naringenin, eriodictyol and pinocembrin are key intermediates in the flavonoid biosynthetic pathway in plants towards the synthesis of flavonols, anthocyanidins and catechins [PMID 15013767]. Pinobanksin, a dihydroflavonol (or flavanonol) is characterized by the absence of B-ring substitution (compare (+)-dihydrokaempferol, (+)-taxifolin) and has been frequently found in association with its metabolic predecessor pinocembrin and pinocembrin-7-methyl ether (pinostrobin) in pine species such as Pinus sylvestris and Pinus banksiana. Flavonoids in general are valuable natural products and have been thoroughly studied with respect to their manifold functions in plants [PMID 11724379] [PMID 3738520] and significant effect on human health [PMID 16176136]. Pinocembrin chalcone has antibacterial properties [PMID 9933997] and pinocmebrin exhibited larvicide activities on pest insects [PMID 2056764]. The flavanones naringenin and pinocembrin are central precursors of many flavonoids and branch points for various related pathways (flavonoid biosynthesis). That has attracted the research on the production of those compounds in microbial systems [PMID 16133333] [PMID 15932991] [PMID 12732539] by employing corresponding key genes of plants in varying assembled gene clusters. About the pathway: The entry enzyme into the flavonoid pathway is chalcone synthase (CHS). Chalcone synthase can use both p-coumaroyl-CoA and cinnamoyl-CoA, giving rise to naringenin chalcone or pinocembrin chalcone, respectively [PMID 1536925] [PMID 11880657]. Chalcone synthase is encoded in plants either as a single gene copy such as in Arabidosis thaliana [PMID 11557794], multiple gene copies as found in Petunia hybrida [PMID 2806915] or as a CHS gene family generally found in leguminous plants [PMID 7579172]. The question whether the observed substrate specificity (p-coumaroyl-CoA vs cinnamoyl-CoA and other starter CoA's) is a common feature of CHS or if the multiplicity of genes in certain plants accounts for that metabolic flexibility remains to be investigated. The formation of small amounts of pinocembrin chalcone as a side product has even been observed with stilbene synthases (STS) [PMID 12620343] [PMID 15821144] as has pinosylvin with chalcone synthases (CHS) [PMID 15821144] when cinnamoyl-CoA was provided accentuating the close relationship of the two polyketide synthases CHS and STS [PMID 2033084] [PMID 8083886]. The formation of pinocembrin has been observed in Sorghum bicolor as the result of the catalytic activity of chalcone synthase forming pinocembrin chalcone and the presumably spontaneous isomerization to the corresponding flavanon [PMID 15821144]. Pinocembrin has also been found as a constituent of the unsubstituted B-ring flavonoids in cell cultures of the cactus Cephalocereus senilis [PMID 7646065]. Pinocembrin is further metabolized to the flavanonol pinobanksin, catalyzed by the flavanone-3β-hydroxylase introducing a hydroxyl group to the 3β-position of ring C [PMID 15013767]. The 7-methylated ester of pinocembrin, i.e. pinostrobin has been isolated from honey and ginger (Boesenbergia pandurata) [PMID 12452678] but the corresponding enzyme remains to be isolated and characterized.
